Pentose phosphate pathway in Amycolatopsis xylanica CPCC 202699
Subsystem of EMBL GEMs Amycolatopsis xylanica CPCC 202699, a genome-scale metabolic model of Amycolatopsis xylanica CPCC 202699. It holds 10 reactions and 14 genes.
The model file names no subsystems; reactions are grouped by the subsystem or pathway that their identifiers have in BiGG, VMH, KEGG or MetaCyc, so a group may be only a fragment of its pathway.

reaction | equation | compartment | EC | gene rule | PMID
G6PDH2r: Glucose 6-phosphate dehydrogenase | D-Glucose 6-phosphate + Nicotinamide adenine dinucleotide phosphate <-> 6-phospho-D-glucono-1,5-lactone + H+ + Nicotinamide adenine dinucleotide phosphate - reduced | cytosol | 1.1.1.49 | WP_091292552.1 | -
PGL: 6-phosphogluconolactonase | 6-phospho-D-glucono-1,5-lactone + H2O -> 6-Phospho-D-gluconate + H+ | cytosol | 3.1.1.31 | WP_091292549.1 or WP_091298272.1 | -
EDD: 6-phosphogluconate dehydratase | 6-Phospho-D-gluconate -> 2-Dehydro-3-deoxy-D-gluconate 6-phosphate + H2O | cytosol | 4.2.1.12 | WP_091296806.1 | -
EDA: 2-dehydro-3-deoxy-phosphogluconate aldolase | 2-Dehydro-3-deoxy-D-gluconate 6-phosphate -> Glyceraldehyde 3-phosphate + Pyruvate | cytosol | 4.1.2.55 | WP_091296301.1 | -
TALA: Transaldolase | Glyceraldehyde 3-phosphate + Sedoheptulose 7-phosphate <-> D-Erythrose 4-phosphate + D-Fructose 6-phosphate | cytosol | 2.2.1.2 | WP_091292556.1 | -
TKT2: Transketolase | D-Erythrose 4-phosphate + D-Xylulose 5-phosphate <-> D-Fructose 6-phosphate + Glyceraldehyde 3-phosphate | cytosol | 2.2.1.1 | WP_091290490.1 or WP_091292558.1 or (WP_091290490.1 and WP_091296504.1) | -
TKT1: Transketolase | Alpha-D-Ribose 5-phosphate + D-Xylulose 5-phosphate <-> Glyceraldehyde 3-phosphate + Sedoheptulose 7-phosphate | cytosol | 2.2.1.1 | WP_091290490.1 or WP_091292558.1 or (WP_091290490.1 and WP_091296504.1) | -
GND: Phosphogluconate dehydrogenase | 6-Phospho-D-gluconate + Nicotinamide adenine dinucleotide phosphate -> CO2 + Nicotinamide adenine dinucleotide phosphate - reduced + D-Ribulose 5-phosphate | cytosol | 1.1.1.44 | WP_091288860.1 or WP_091300145.1 | -
RPE: Ribulose 5-phosphate 3-epimerase | D-Ribulose 5-phosphate <-> D-Xylulose 5-phosphate | cytosol | 5.1.3.1 | WP_091293204.1 | -
RPI: Ribose-5-phosphate isomerase | Alpha-D-Ribose 5-phosphate <-> D-Ribulose 5-phosphate | cytosol | 5.3.1.6 | WP_091291812.1 or WP_091294517.1 | -

Genes: WP_091296301.1, WP_091296806.1, WP_091292552.1, WP_091288860.1, WP_091300145.1, WP_091292549.1, WP_091298272.1, WP_091293204.1, WP_091291812.1, WP_091294517.1, WP_091292556.1, WP_091290490.1, WP_091292558.1, WP_091296504.1